Phosphatidylglycerol biosynthesis in Paenibacillus polysaccharolyticus

Class: Phospholipid metabolism. Proteins placed by automatic annotation (unreviewed entries).

Sub-pathway: phosphatidylglycerol from CDP-diacylglycerol
Step 1 of 2: CDP-diacylglycerol--glycerol-3-phosphate 1-phosphatidyltransferase (EC 2.7.8.5). Genes: SAMN05720606_11710 (A0A1G5KTI5)
  a CDP-1,2-diacyl-sn-glycerol + sn-glycerol 3-phosphate = a 1,2-diacyl-sn-glycero-3-phospho-(1'-sn-glycero-3'-phosphate) + CMP + H(+) [RHEA:12593]
